Tcp11l2
Organism: Mus musculus (translated from human by orthology)
Identifier: Q8K1H7
Protein name: T-complex protein 11-like protein 2

Regulation collected from pathway and interaction resources:
- Binding partners, no direction known: Tuba4a [HINT, HuRI, IntAct; PMID 33961781, 32296183]